Monobactam biosynthesis - Nocardioides dongxiaopingii
KEGG pathway noo00261
Organism: Nocardioides dongxiaopingii (Prokaryotes > Bacteria > Actinomycetota > Nocardioides)
Derived from the reference map by orthology, which does not show that the pathway is active here.
Class: Metabolism > Biosynthesis of other secondary metabolites

Reactions:
L-Aspartate => 4-Phospho-L-aspartate. ATP + L-Aspartate <=> ADP + 4-Phospho-L-aspartate (R00480, EC 2.7.2.4). Catalysed by aspartate kinase: FE634_01810.
Sulfate => Adenylyl sulfate. ATP + Sulfate <=> Diphosphate + Adenylyl sulfate (R00529, EC 2.7.7.4). Catalysed by sulfate adenylyltransferase subunit 1: FE634_18145; sulfate adenylyltransferase subunit 2: cysD (FE634_18140); sulfate adenylyltransferase: cysC (FE634_18125).
Pyruvate + L-Aspartate 4-semialdehyde => (2S,4S)-4-Hydroxy-2,3,4,5-tetrahydrodipicolinate. L-Aspartate 4-semialdehyde + Pyruvate <=> (2S,4S)-4-Hydroxy-2,3,4,5-tetrahydrodipicolinate + H2O (R10147, EC 4.3.3.7). Catalysed by 4-hydroxy-tetrahydrodipicolinate synthase: dapA (FE634_12935).
(2S,4S)-4-Hydroxy-2,3,4,5-tetrahydrodipicolinate => 2,3,4,5-Tetrahydrodipicolinate. 2,3,4,5-Tetrahydrodipicolinate + NAD+ + H2O <=> (2S,4S)-4-Hydroxy-2,3,4,5-tetrahydrodipicolinate + NADH + H+ (R04198, EC 1.17.1.8). Catalysed by 4-hydroxy-tetrahydrodipicolinate reductase: FE634_14115.
(2S,4S)-4-Hydroxy-2,3,4,5-tetrahydrodipicolinate => 2,3,4,5-Tetrahydrodipicolinate. 2,3,4,5-Tetrahydrodipicolinate + NADP+ + H2O <=> (2S,4S)-4-Hydroxy-2,3,4,5-tetrahydrodipicolinate + NADPH + H+ (R04199, EC 1.17.1.8). Catalysed by 4-hydroxy-tetrahydrodipicolinate reductase: FE634_14115.
(S)-4-Hydroxymandelate => 4-Hydroxyphenylglyoxylate. (S)-4-Hydroxymandelate + Oxygen <=> 4-Hydroxyphenylglyoxylate + Hydrogen peroxide (R06633, EC 1.1.3.46). Catalysed by 4-hydroxymandelate oxidase: FE634_08345.

Other genes on the map:
FE634_01815: aspartate-semialdehyde dehydrogenase [K00133; EC 1.2.1.11]
